# Base excision repair - Kitasatospora dryopteridis KL5
KEGG pathway kdr03410
Organism: Kitasatospora dryopteridis KL5 (Prokaryotes > Bacteria > Actinomycetota > Kitasatosporales)
Projected from a reference pathway through KEGG orthologs, so not all of it need apply to this organism.
Only part of this genome's gene assignments is listed here.
Class: Genetic Information Processing > Replication and repair

[Genes]
  mutM (ACQ614_23885): formamidopyrimidine-DNA glycosylase [K10563; EC 3.2.2.23, 4.2.99.18]
